A KEGG organism pathway
Organism: Actinomyces israelii (Prokaryotes > Bacteria > Actinomycetota > Actinomyces)
Projected from a reference pathway through KEGG orthologs, so not all of it need apply to this organism.

Genes:
wecA (NCTC12972_01328): Undecaprenyl-phosphate alpha-N-acetylglucosaminyl 1-phosphate transferase [K02851; EC 2.7.8.33, 2.7.8.35]

Name of this pathway: O-Antigen repeat unit biosynthesis - Actinomyces israelii
KEGG pathway air00542
Class: Metabolism > Glycan biosynthesis and metabolism
